Organism: Prevotella disiens FB035-09AN
Category: Metabolite Pathway / Metabolic
Propagated by homology from SMP0001036

## Reactions among these elements
1. Lauroyl-CoA + Hydrogen Ion + an oxidized electron-transfer flavoprotein  => (2E)-Dodecenoyl-CoA + Reduced electron-transfer flavoprotein

## Genes in the diagram
menB, HMPREF9296_1363, HMPREF9296_1690, HMPREF9296_1780

## Compounds and other labels in the diagram
(2E)-Dodecenoyl-CoA; 3-Hydroxydodecanoyl-CoA; 3-Oxododecanoyl-CoA; Acetyl-CoA; Adenosine monophosphate; Adenosine triphosphate; an oxidized electron-transfer flavoprotein ; Coenzyme A; Decanoyl-CoA; Dodecanoic acid; Fatty acid; Hydrogen Ion; Lauroyl-CoA; NAD; NADH; Protein; Reduced electron-transfer flavoprotein; Water

## Summary
Fatty acid oxidation is also known as beta-oxidation. Fatty acids are an important energy source because they are anhydrous and can be reduced. Fatty acids are good sources of energy as they yield more energy than carbohydrates. The fatty acid oxidation pathway degrades fatty acids into acetyl-CoA under anaerobic and aerobic conditions. Enzymes of this pathway can process short and long chain fatty acids. The first step in the pathway is the conversion of acyl-CoA to enoyl-CoA. The pathway continues in a cycle, each turn removing two carbon atoms from the input acyl-CoA to produce acetyl-CoA. Each turn also produces NADH.

Pathway: Fatty Acid Oxidation (Laurate) (SMP0377269, PW383385)